Salmonella enterica subsp. enterica serovar Enteritidis str. SA19983126
============================================================

Carbohydrate-active enzymes of this genome, by CAZy family (locus or protein name [GenBank protein]).
Taxonomy ID: 1412498
Lineage: cellular organisms; Bacteria; Pseudomonadati; Pseudomonadota; Gammaproteobacteria; Enterobacterales; Enterobacteriaceae; Salmonella; Salmonella enterica; Salmonella enterica subsp. enterica; Salmonella enterica subsp. enterica serovar Enteritidis
Glycoside Hydrolases (GH) in 46 proteins; GlycosylTransferases (GT) in 43 proteins; Carbohydrate Esterases (CE) in 3 proteins; Carbohydrate-Binding Modules (CBM) in 12 proteins

GH1
  AU76_20650 [AHP04425.1]
  AU76_16525 [AHP03724.1]
GH3
  AU76_10655 [AHP02729.1]
  AU76_12230 [AHP03000.1]
GH4
  AU76_23520 [AHP04888.1]
  AU76_09995 [AHP02616.1]
GH8
  AU76_19715 [AHP04267.1]
GH13
  AU76_24255 [AHP05018.1]
  AU76_06070 [AHP01941.1]
  AU76_20010 (MalS) [AHP04317.1]
  AU76_08675 [AHP02381.1]
GH18+CBM5
  AU76_00095 [AHP00937.1]
GH19
  AU76_06725 (fragment) [AHP02051.1]
GH19+CBM73
  AU76_01355 [AHP01155.1]
GH23
  AU76_15530 [AHP03549.1]
  AU76_25050 [AHP05138.1]
  AU76_07175 (EmtA) [AHP02124.1]
  AU76_14505 [AHP03373.1]
  AU76_16905 (MltC) [AHP03786.1]
GH23+CBM50+CBM50
  AU76_01495 (MltD) [AHP01176.1]
GH24
  AU76_19640 (fragment) [AHP04255.1]
  AU76_06630 [AHP02039.1]
GH31
  AU76_21990 [AHP04640.1]
  AU76_20480 [AHP04403.1]
  AU76_00230 [AHP00960.1]
GH33
  AU76_10405 [AHP02689.1]
GH37
  AU76_19630 (TreF) [AHP04253.1]
  AU76_07190 (TreA) [AHP02127.1]
GH43
  AU76_00870 [AHP01068.1]
GH73
  AU76_10810 (FlgJ) [AHP02757.1]
  AU76_20000 [AHP04316.1]
GH77
  AU76_19155 (MalQ) [AHP04166.1]
GH102
  AU76_16165 (MltA) [AHP03664.1]
GH103
  AU76_15275 [AHP03501.1]
GH105
  AU76_06355 [AHP01988.1]
GH108
  AU76_08130 [AHP02282.1]
  AU76_00085 [AHP00935.1]
GH127
  AU76_20090 [AHP04332.1]
GH186
  AU76_10990 (MdoG) [AHP02789.1]
  AU76_08320 (MdoD) [AHP02316.1]
GHnc
  AU76_20770 [AHP04444.1]
GT1
  AU76_14935 [AHP03447.1]
GT2
  AU76_12900 [AHP03112.1]
  AU76_11805 [AHP02922.1]
  AU76_03010 [AHP01440.1]
  AU76_11955 [AHP02951.1]
  AU76_11795 [AHP02920.1]
  AU76_10985 [AHP02788.1]
  AU76_11935 [AHP02947.1]
  AU76_20260 [AHP04362.1]
  AU76_13465 (short fragment) [AHP03207.1]
  AU76_19725 (BcsA) [AHP04269.1]
GT4
  AU76_11910 [AHP02942.1]
  AU76_11800 [AHP02921.1]
  AU76_20295 [AHP04369.1]
  AU76_20320 [AHP04374.1]
  AU76_11880 [AHP02936.1]
  AU76_20335 [AHP04377.1]
GT5
  AU76_19260 (GlgA) [AHP04187.1]
GT8
  AU76_20310 [AHP04372.1]
  AU76_20315 [AHP04373.1]
GT9
  AU76_20340 [AHP04378.1]
  AU76_20285 [AHP04367.1]
  AU76_20280 [AHP04366.1]
GT19
  AU76_01335 (LpxB) [AHP01151.1]
GT20
  AU76_06260 [AHP01972.1]
GT26
  AU76_21470 [AHP04563.1]
GT28
  AU76_00750 (MurG) [AHP01046.1]
GT30
  AU76_20345 [AHP04379.1]
GT35
  AU76_19255 [AHP04186.1]
  AU76_19160 [AHP04167.1]
GT51
  AU76_18095 (MtgA) [AHP03988.1]
  AU76_14290 [AHP03337.1]
  AU76_19040 (MrcA) [AHP04146.1]
  AU76_01120 (MrcB) [AHP01111.1]
GT56
  AU76_21460 [AHP04561.1]
GT73
  AU76_20300 [AHP04370.1]
GT83
  AU76_12915 (ArnT) [AHP03115.1]
GT119
  AU76_00745 [AHP01045.1]
  AU76_03420 [AHP01513.1]
GT120
  AU76_21465 [AHP04562.1]
GT121
  AU76_20290 [AHP04368.1]
GTnc
  AU76_11945 [AHP02949.1]
  AU76_22795 [AHP04770.1]
CE8
  AU76_04200 [AHP01634.1]
CE9
  AU76_03675 (NagA) [AHP01549.1]
CE11
  AU76_00780 (LpxC) [AHP01052.1]
CBM34+GH13
  AU76_02175 [AHP01291.1]
CBM48+GH13
  AU76_08670 [AHP02380.1]
  AU76_08680 [AHP02382.1]
  AU76_19270 [AHP04189.1]
  AU76_19275 [AHP04190.1]
CBM50
  AU76_06465 [AHP02009.1]
  AU76_15775 (NlpD) [AHP03595.1]
  AU76_16450 [AHP03710.1]
  AU76_15055 [AHP03468.1]